Pathway: Phenylalanine, tyrosine and tryptophan biosynthesis - Frischella perrara
KEGG pathway fpp00400
Organism: Frischella perrara (Prokaryotes > Bacteria > other Gammaproteobacteria > Frischella)
Projected from a reference pathway through KEGG orthologs, so not all of it need apply to this organism.
Class: Metabolism > Amino acid metabolism

Shikimate pathway, phosphoenolpyruvate + erythrose-4P => chorismate (module M00022, complete in this genome)
Step 1: Phosphoenolpyruvate + D-Erythrose 4-phosphate => 2-Dehydro-3-deoxy-D-arabino-heptonate 7-phosphate. Phosphoenolpyruvate + D-Erythrose 4-phosphate + H2O <=> 2-Dehydro-3-deoxy-D-arabino-heptonate 7-phosphate + Orthophosphate (R01826, EC 2.5.1.54). Catalysed by 3-deoxy-7-phosphoheptulonate synthase: FPB0191_00356.
Step 2: 2-Dehydro-3-deoxy-D-arabino-heptonate 7-phosphate => 3-Dehydroquinate. 2-Dehydro-3-deoxy-D-arabino-heptonate 7-phosphate <=> 3-Dehydroquinate + Orthophosphate (R03083, EC 4.2.3.4). Catalysed by 3-dehydroquinate synthase: FPB0191_00357.
Step 3: 3-Dehydroquinate <=> 3-Dehydroshikimate. 3-Dehydroquinate <=> 3-Dehydroshikimate + H2O (R03084, EC 4.2.1.10). Catalysed by 3-dehydroquinate dehydratase I: FPB0191_00331.
Step 4: 3-Dehydroshikimate <=> Shikimate. Reaction R02413. No gene is listed for this step.
Step 5: Shikimate => Shikimate 3-phosphate. ATP + Shikimate <=> ADP + Shikimate 3-phosphate (R02412, EC 2.7.1.71). Catalysed by shikimate kinase: FPB0191_00330, FPB0191_02033.
Step 6: Shikimate 3-phosphate <=> 5-O-(1-Carboxyvinyl)-3-phosphoshikimate. Phosphoenolpyruvate + Shikimate 3-phosphate <=> Orthophosphate + 5-O-(1-Carboxyvinyl)-3-phosphoshikimate (R03460, EC 2.5.1.19). Catalysed by 3-phosphoshikimate 1-carboxyvinyltransferase: FPB0191_00973.
Step 7: 5-O-(1-Carboxyvinyl)-3-phosphoshikimate => Chorismate. 5-O-(1-Carboxyvinyl)-3-phosphoshikimate <=> Chorismate + Orthophosphate (R01714, EC 4.2.3.5). Catalysed by chorismate synthase: FPB0191_01652.

Tryptophan biosynthesis, chorismate => tryptophan (module M00023, complete in this genome)
Step 1: Chorismate => Anthranilate. Chorismate + Ammonia <=> Anthranilate + Pyruvate + H2O (R00985, EC 4.1.3.27). Catalysed by anthranilate synthase component I: FPB0191_02294; anthranilate synthase/phosphoribosyltransferase: FPB0191_02295. Alternatively: Chorismate + L-Glutamine <=> Anthranilate + Pyruvate + L-Glutamate (R00986, EC 4.1.3.27). Catalysed by anthranilate synthase component I: FPB0191_02294; anthranilate synthase/phosphoribosyltransferase: FPB0191_02295.
Step 2: Anthranilate <=> N-(5-Phospho-D-ribosyl)anthranilate. N-(5-Phospho-D-ribosyl)anthranilate + Diphosphate <=> Anthranilate + 5-Phospho-alpha-D-ribose 1-diphosphate (R01073, EC 2.4.2.18). Catalysed by anthranilate synthase/phosphoribosyltransferase: FPB0191_02295.
Step 3: N-(5-Phospho-D-ribosyl)anthranilate <=> 1-(2-Carboxyphenylamino)-1-deoxy-D-ribulose 5-phosphate (R03509, EC 5.3.1.24). Catalysed by indole-3-glycerol phosphate synthase / phosphoribosylanthranilate isomerase: FPB0191_02296.
Step 4: 1-(2-Carboxyphenylamino)-1-deoxy-D-ribulose 5-phosphate <=> Indoleglycerol phosphate. 1-(2-Carboxyphenylamino)-1-deoxy-D-ribulose 5-phosphate <=> Indoleglycerol phosphate + CO2 + H2O (R03508, EC 4.1.1.48). Catalysed by indole-3-glycerol phosphate synthase / phosphoribosylanthranilate isomerase: FPB0191_02296.
Step 5: Indoleglycerol phosphate <=> L-Tryptophan. L-Serine + Indoleglycerol phosphate <=> L-Tryptophan + D-Glyceraldehyde 3-phosphate + H2O (R02722, EC 4.2.1.20). Catalysed by tryptophan synthase alpha chain: FPB0191_02298; tryptophan synthase beta chain: FPB0191_02297.

Phenylalanine biosynthesis, chorismate => phenylpyruvate => phenylalanine (module M00024, complete in this genome)
Step 1: Chorismate <=> Prephenate (R01715, EC 5.4.99.5). Catalysed by chorismate mutase / prephenate dehydratase: FPB0191_01772; chorismate mutase / prephenate dehydrogenase: FPB0191_00141.
Step 2: Prephenate => Phenylpyruvate. Prephenate <=> Phenylpyruvate + H2O + CO2 (R01373, EC 4.2.1.51). Catalysed by chorismate mutase / prephenate dehydratase: FPB0191_01772.
Step 3: Phenylpyruvate <=> L-Phenylalanine. L-Phenylalanine + 2-Oxoglutarate <=> Phenylpyruvate + L-Glutamate (R00694, EC 2.6.1.1, 2.6.1.57, 2.6.1.9). Catalysed by aspartate aminotransferase: FPB0191_02243; histidinol-phosphate aminotransferase: FPB0191_00121, FPB0191_01290; aromatic-amino-acid transaminase: FPB0191_00469.

Tyrosine biosynthesis, chorismate => HPP => tyrosine (module M00025, complete in this genome)
Step 1: Chorismate <=> Prephenate. Reaction R01715 (FPB0191_01772, FPB0191_00141), as in step 1 of module M00024.
Step 2: Prephenate <=> 3-(4-Hydroxyphenyl)pyruvate. Prephenate + NAD+ <=> 3-(4-Hydroxyphenyl)pyruvate + CO2 + NADH + H+ (R01728, EC 1.3.1.12). Catalysed by chorismate mutase / prephenate dehydrogenase: FPB0191_00141.
Step 3: 3-(4-Hydroxyphenyl)pyruvate <=> L-Tyrosine. L-Tyrosine + 2-Oxoglutarate <=> 3-(4-Hydroxyphenyl)pyruvate + L-Glutamate (R00734, EC 2.6.1.1, 2.6.1.57, 2.6.1.9). Catalysed by aspartate aminotransferase: FPB0191_02243; histidinol-phosphate aminotransferase: FPB0191_00121, FPB0191_01290; aromatic-amino-acid transaminase: FPB0191_00469.

Further reactions
  Prephenate => L-Arogenate. Oxaloacetate + L-Arogenate <=> L-Aspartate + Prephenate (R01731, EC 2.6.1.57). Catalysed by aromatic-amino-acid transaminase: FPB0191_00469.
  L-Arogenate => L-Phenylalanine. L-Arogenate <=> L-Phenylalanine + H2O + CO2 (R00691, EC 4.2.1.51). Catalysed by chorismate mutase / prephenate dehydratase: FPB0191_01772.
  Indoleglycerol phosphate <=> Indole. Indoleglycerol phosphate <=> Indole + D-Glyceraldehyde 3-phosphate (R02340, EC 4.2.1.20). Catalysed by tryptophan synthase alpha chain: FPB0191_02298; tryptophan synthase beta chain: FPB0191_02297.
  Indole => L-Tryptophan. L-Serine + Indole <=> L-Tryptophan + H2O (R00674, EC 4.2.1.20). Catalysed by tryptophan synthase alpha chain: FPB0191_02298; tryptophan synthase beta chain: FPB0191_02297.

Modules complete in this genome
  Shikimate pathway, phosphoenolpyruvate + erythrose-4P => chorismate (M00022)
  Tryptophan biosynthesis, chorismate => tryptophan (M00023)
  Phenylalanine biosynthesis, chorismate => phenylpyruvate => phenylalanine (M00024)
  Tyrosine biosynthesis, chorismate => HPP => tyrosine (M00025)
